RNA processing > RNA 3'-end polyadenylation > Cleavage and Polyadenylation Specificity Factor (CPSF) complex
Chondrus crispus, MapMan bin assignment (Mercator4 X4, Ensembl Plants 39)

Identifier: 16.2.3
Parent bin: RNA processing > RNA 3'-end polyadenylation
Child terms with annotated genes: RNA processing > RNA 3'-end polyadenylation > Cleavage and Polyadenylation Specificity Factor (CPSF) complex > CPSF100/Ydh1 component (1); RNA processing > RNA 3'-end polyadenylation > Cleavage and Polyadenylation Specificity Factor (CPSF) complex > CPSF73/Ysh1 component (1); RNA processing > RNA 3'-end polyadenylation > Cleavage and Polyadenylation Specificity Factor (CPSF) complex > Pfs2/FY component (1); RNA processing > RNA 3'-end polyadenylation > Cleavage and Polyadenylation Specificity Factor (CPSF) complex > MPE1  component (1); RNA processing > RNA 3'-end polyadenylation > Cleavage and Polyadenylation Specificity Factor (CPSF) complex > Ssu72 phosphatase component (1)

RNA processing > RNA 3'-end polyadenylation > Cleavage and Polyadenylation Specificity Factor (CPSF) complex > CPSF100/Ydh1 component (1):
CHC_T00010199001

RNA processing > RNA 3'-end polyadenylation > Cleavage and Polyadenylation Specificity Factor (CPSF) complex > CPSF73/Ysh1 component (1):
CHC_T00010011001

RNA processing > RNA 3'-end polyadenylation > Cleavage and Polyadenylation Specificity Factor (CPSF) complex > Pfs2/FY component (1):
- CHC_T00004189001 (hypothetical protein)

RNA processing > RNA 3'-end polyadenylation > Cleavage and Polyadenylation Specificity Factor (CPSF) complex > MPE1  component (1):
CHC_T00001279001

RNA processing > RNA 3'-end polyadenylation > Cleavage and Polyadenylation Specificity Factor (CPSF) complex > Ssu72 phosphatase component (1):
CHC_T00004176001
